One subsystem of AGORA2 Corynebacterium jeddahense JCB, a genome-scale metabolic model of Corynebacterium jeddahense JCB, version 2.01: 6 reactions and 4 genes.

1. DUTP Diphosphatase, EC 3.6.1.-, 3.6.1.23, 3.6.1.9
   dUTP + Water → dUMP + proton + Diphosphate  (cytosol)
   Genes: TY08_RS07440

2. 5-Nucleotidase (dUMP), EC 3.1.3.5, 3.1.3.89
   dUMP + Water → Deoxyuridine + hydrogenphosphate  (cytosol)
   Genes: TY08_RS04965 or TY08_RS00725 or TY08_RS06720

3. 5-Nucleotidase (UMP), EC 3.1.3.5
   Water + UMP → hydrogenphosphate + Uridine  (cytosol)
   Genes: TY08_RS00725 or TY08_RS06720 or TY08_RS04965

4. 5-Nucleotidase (dCMP), EC 3.1.3.5, 3.1.3.89
   dCMP + Water → Deoxycytidine + hydrogenphosphate  (cytosol)
   Genes: TY08_RS04965 or TY08_RS00725 or TY08_RS06720

5. 5-Nucleotidase (CMP), EC 3.1.3.5, 3.1.3.91
   CMP + Water → Cytidine + hydrogenphosphate  (cytosol)
   Genes: TY08_RS04965 or TY08_RS00725 or TY08_RS06720

6. 5-Nucleotidase (dTMP), EC 3.1.3.35, 3.1.3.5, 3.1.3.89
   dTMP + Water → hydrogenphosphate + Thymidine  (cytosol)
   Genes: TY08_RS06720 or TY08_RS00725 or TY08_RS04965

Subsystem: Pyrimidine catabolism